A KEGG organism pathway
Organism: Sinorhizobium americanum (Prokaryotes > Bacteria > Alphaproteobacteria > Sinorhizobium)
The steps and any description are KEGG's general ones. This genome's genes are matched to them by orthology.

Reactions
- 5-Oxopentanoate <=> Glutarate. 5-Oxopentanoate + NAD+ + H2O <=> Glutarate + NADH + H+ (R02401, EC 1.2.1.20). Catalysed by succinate-semialdehyde dehydrogenase / glutarate-semialdehyde dehydrogenase: gabD (SAMCFNEI73_Ch0014), SAMCFNEI73_pC0332, gabD (SAMCFNEI73_pC0644), gabD (SAMCFNEI73_pC0949), gabD (SAMCFNEI73_pC1513).
- Glutarate => Glutaryl-CoA. Glutarate + Succinyl-CoA <=> Glutaryl-CoA + Succinate (R13035, EC 2.8.3.-). Catalysed by glutaryl-CoA transferase: caiB (SAMCFNEI73_pC0947).
- Glutaryl-CoA => Crotonoyl-CoA. Glutaryl-CoA + Electron-transferring flavoprotein <=> Crotonoyl-CoA + Reduced electron-transferring flavoprotein + CO2 (R02488, EC 1.3.8.6). Catalysed by glutaryl-CoA dehydrogenase: mmgC (SAMCFNEI73_pC0946).
- Crotonoyl-CoA => (S)-3-Hydroxybutanoyl-CoA. (S)-3-Hydroxybutanoyl-CoA <=> Crotonoyl-CoA + H2O (R03026, EC 4.2.1.17). Catalysed by enoyl-CoA hydratase: fadB (SAMCFNEI73_Ch0370); 3-hydroxyacyl-CoA dehydrogenase / enoyl-CoA hydratase / 3-hydroxybutyryl-CoA epimerase: fadB (SAMCFNEI73_Ch0525).
- (S)-3-Hydroxybutanoyl-CoA <=> Acetoacetyl-CoA. (S)-3-Hydroxybutanoyl-CoA + NAD+ <=> Acetoacetyl-CoA + NADH + H+ (R01975, EC 1.1.1.35). Catalysed by 3-hydroxyacyl-CoA dehydrogenase / enoyl-CoA hydratase / 3-hydroxybutyryl-CoA epimerase: fadB.
- Acetoacetyl-CoA => Acetyl-CoA. 2 Acetyl-CoA <=> CoA + Acetoacetyl-CoA (R00238, EC 2.3.1.9). Catalysed by acetyl-CoA C-acetyltransferase: fadA (SAMCFNEI73_Ch0526), vraB (SAMCFNEI73_Ch0934), atoB (SAMCFNEI73_Ch3366), phbA (SAMCFNEI73_Ch3646).
- D-Lysine <=> 6-Amino-2-oxohexanoate (R13034). Catalysed by D-lysine oxidase: dadA (SAMCFNEI73_Ch0776).
- L-Pipecolate => (S)-2,3,4,5-Tetrahydropyridine-2-carboxylate. (S)-2,3,4,5-Tetrahydropyridine-2-carboxylate <=> L-Pipecolate (R08414). Catalysed by L-pipecolate oxidase: ordL (SAMCFNEI73_Ch2497).
- L-2-Aminoadipate 6-semialdehyde <=> L-2-Aminoadipate (R13037). Catalysed by L-aminoadipate-semialdehyde dehydrogenase: gabD (SAMCFNEI73_Ch3672).
- 2-Oxoadipate => (R)-2-Hydroxyglutarate. 2-Oxoadipate + Oxygen <=> (R)-2-Hydroxyglutarate + CO2 (R13011, EC 1.13.11.93). Catalysed by 2-oxoadipate dioxygenase/decarboxylase: SAMCFNEI73_Ch3670.
- [Dihydrolipoyllysine-residue succinyltransferase] S-glutaryldihydrolipoyllysine => Glutaryl-CoA. Glutaryl-CoA + Enzyme N6-(dihydrolipoyl)lysine <=> CoA + [Dihydrolipoyllysine-residue succinyltransferase] S-glutaryldihydrolipoyllysine (R02571, EC 2.3.1.61). Catalysed by 2-oxoglutarate dehydrogenase E2 component (dihydrolipoamide succinyltransferase): sucB (SAMCFNEI73_Ch3496), sucB (SAMCFNEI73_pC0735).
- Enzyme N6-(dihydrolipoyl)lysine => Enzyme N6-(lipoyl)lysine. Enzyme N6-(dihydrolipoyl)lysine + NAD+ <=> Enzyme N6-(lipoyl)lysine + NADH + H+ (R07618, EC 1.8.1.4). Catalysed by dihydrolipoyl dehydrogenase: lpdA (SAMCFNEI73_Ch1579), lpdA (SAMCFNEI73_Ch3365), lpdA (SAMCFNEI73_Ch3492), lpdA (SAMCFNEI73_pC1613).
- 5-Aminopentanal => 5-Aminopentanoate. 5-Aminopentanal + NAD+ + H2O <=> 5-Aminopentanoate + NADH + H+ (R12215, EC 1.2.1.19). Catalysed by aminobutyraldehyde dehydrogenase: prr (SAMCFNEI73_Ch2536).
- L-Lysine <=> (3S)-3,6-Diaminohexanoate (R00461, EC 5.4.3.2). Catalysed by lysine 2,3-aminomutase: SAMCFNEI73_Ch0234.
- (S)-5-Amino-3-oxohexanoic acid => Acetoacetate + L-3-Aminobutyryl-CoA. (S)-5-Amino-3-oxohexanoic acid + Acetyl-CoA <=> L-3-Aminobutyryl-CoA + Acetoacetate (R10564, EC 2.3.1.247). Catalysed by 3-keto-5-aminohexanoate cleavage enzyme: SAMCFNEI73_pC1548.
- D-Lysine <=> 6-Amino-2-oxohexanoate. D-Lysine + 2-Oxo acid <=> 6-Amino-2-oxohexanoate + D-Amino acid (R02851, EC 2.6.1.21). Catalysed by D-alanine transaminase: dat (SAMCFNEI73_Ch1592).
- 4-Trimethylammoniobutanal => 4-Trimethylammoniobutanoate. 4-Trimethylammoniobutanal + NAD+ + H2O <=> 4-Trimethylammoniobutanoate + NADH + H+ (R03283, EC 1.2.1.3). Catalysed by aldehyde dehydrogenase (NAD+): ald (SAMCFNEI73_Ch2874), dhaS (SAMCFNEI73_pC0646), dhaS (SAMCFNEI73_pC0899).

Compounds on the reference map, across all species
Acetyl-CoA; 2-Oxoglutarate; Glycine; Succinate; L-Lysine; Thiamin diphosphate; Butanoyl-CoA; Acetoacetate; 2-Oxoadipate; Acetoacetyl-CoA; L-Pipecolate; 5-Aminopentanoate; N6-(L-1,3-Dicarboxypropyl)-L-lysine; (S)-2,3,4,5-Tetrahydropyridine-2-carboxylate; Carnitine; Glutarate; Glutaryl-CoA; D-Lysine; Crotonoyl-CoA; L-2-Aminoadipate; 5-Aminopentanamide; (R)-2-Hydroxyglutarate; (3S)-3,6-Diaminohexanoate; (S)-3-Hydroxybutanoyl-CoA; 4-Trimethylammoniobutanal; 4-Trimethylammoniobutanoate; (3S,5S)-3,5-Diaminohexanoate; Procollagen 5-hydroxy-L-lysine; (3S)-3-Hydroxy-N6,N6,N6-trimethyl-L-lysine; Cadaverine; Protein lysine; N6-Acetyl-L-lysine; 5-Acetamidopentanoate; (S)-2-Hydroxyglutarate; 6-Amino-2-oxohexanoate; 5-Oxopentanoate; 5-Phosphooxy-L-lysine; (S)-5-Amino-3-oxohexanoic acid; N6,N6,N6-Trimethyl-L-lysine; D-Lysopine; L-2-Aminoadipate 6-semialdehyde; Delta1-Piperideine-2-carboxylate; 5-(D-Galactosyloxy)-L-lysine-procollagen; (2R,5S)-2,5-Diaminohexanoate; L-3-Aminobutyryl-CoA; Protein N6-methyl-L-lysine; Protein N6,N6-dimethyl-L-lysine; Protein N6,N6,N6-trimethyl-L-lysine; 6-Acetamido-2-oxohexanoate; 2-Amino-5-oxohexanoate; [Dihydrolipoyllysine-residue succinyltransferase] S-glutaryldihydrolipoyllysine; 5-Aminopentanal; Enzyme N6-(lipoyl)lysine; Enzyme N6-(dihydrolipoyl)lysine; L-Hydroxylysine; 4-Carboxy-1-hydroxybutyryl-ThPP

This pathway is Lysine degradation - Sinorhizobium americanum.
KEGG pathway same00310
Class: Metabolism > Amino acid metabolism

Related pathways
- Citrate cycle (TCA cycle); Lysine biosynthesis; Biotin metabolism
